L-cysteine biosynthesis in Nitrosomonas halophila

Class: Amino-acid biosynthesis. Proteins placed by automatic annotation (unreviewed entries).

Sub-pathway: L-cysteine from L-serine
Step 2 of 2: cysteine synthase (EC 2.5.1.47). Genes: SAMN05421881_100424 (A0A1H3D111)
  O-acetyl-L-serine + hydrogen sulfide = L-cysteine + acetate [RHEA:14829]
